Siroheme biosynthesis in Sphingomonas paucimobilis NBRC 13935

Class: Porphyrin-containing compound metabolism. Proteins placed by automatic annotation (unreviewed entries).

Sub-pathway: sirohydrochlorin from precorrin-2
Step 1 of 1: precorrin-2 dehydrogenase (EC 1.3.1.76). Genes: SP6_23_00310 (A0A0C9MSA7)
  precorrin-2 + NAD(+) = sirohydrochlorin + NADH + 2 H(+) [RHEA:15613]

Not placed at a step:
Other members. Genes: cobA (SP6_47_00300, A0A0C9N600), cobA (SP6_32_00050, A0A0C9NHM0), SP6_46_00280 (A0A0C9NJN9)
